L-threonine degradation via oxydo-reductase pathway in Xenorhabdus beddingii

Class: Amino-acid degradation. Proteins placed by automatic annotation (unreviewed entries).

Sub-pathway: glycine from L-threonine
Step 1 of 2: L-threonine 3-dehydrogenase (EC 1.1.1.103). Genes: tdh (Xbed_02585, A0A1Y2SK51)
  L-threonine + NAD(+) = (2S)-2-amino-3-oxobutanoate + NADH + H(+) [RHEA:13161]
Step 2 of 2: glycine C-acetyltransferase (EC 2.3.1.29). Genes: kbl (Xbed_02586, A0A1Y2SK15)
  glycine + acetyl-CoA = (2S)-2-amino-3-oxobutanoate + CoA [RHEA:20736]
